# Propanoate metabolism - Cyanistes caeruleus (blue tit)
KEGG pathway ccae00640
Organism: Cyanistes caeruleus (blue tit) (Eukaryotes > Animals > Birds > Passeriformes)
Genes are placed on KEGG's reference pathway by orthology. The organism may not use every step.
Class: Metabolism > Carbohydrate metabolism

Propanoyl-CoA metabolism, propanoyl-CoA => succinyl-CoA (module M00741, complete in this genome)
(1) Propanoyl-CoA => (S)-Methylmalonyl-CoA. ATP + Propanoyl-CoA + HCO3- <=> ADP + Orthophosphate + (S)-Methylmalonyl-CoA (R01859, EC 6.4.1.3). Catalysed by propionyl-CoA carboxylase alpha subunit: PCCA (111945282); propionyl-CoA carboxylase beta subunit: PCCB (111933689).
(2) (S)-Methylmalonyl-CoA <=> (R)-Methylmalonyl-CoA. (R)-Methylmalonyl-CoA <=> (S)-Methylmalonyl-CoA (R02765, EC 5.1.99.1). Catalysed by methylmalonyl-CoA/ethylmalonyl-CoA epimerase: MCEE (111934190).
(3) (R)-Methylmalonyl-CoA <=> Succinyl-CoA (R00833, EC 5.4.99.2). Catalysed by methylmalonyl-CoA mutase: MMUT (111927492).

Malonate semialdehyde pathway, propanoyl-CoA => acetyl-CoA (module M00013, partly present)
(1) Propanoyl-CoA <=> Propenoyl-CoA. Electron-transferring flavoprotein + Propanoyl-CoA <=> Reduced electron-transferring flavoprotein + Propenoyl-CoA (R04432, EC 1.3.8.1). Catalysed by butyryl-CoA dehydrogenase: ACADS (111936603). Alternatively: Propanoyl-CoA + Oxygen <=> Propenoyl-CoA + Hydrogen peroxide (R12356, EC 1.3.3.6). Catalysed by acyl-CoA oxidase: ACOX1 (111937542), ACOX3 (111928222).
(2) Propenoyl-CoA <=> 3-Hydroxypropionyl-CoA. 3-Hydroxypropionyl-CoA <=> Propenoyl-CoA + H2O (R03045, EC 4.2.1.17). Catalysed by enoyl-CoA hydratase: ECHS1 (111942727); enoyl-CoA hydratase / 3-hydroxyacyl-CoA dehydrogenase / 3,2-trans-enoyl-CoA isomerase: EHHADH (111945334); enoyl-CoA hydratase / long-chain 3-hydroxyacyl-CoA dehydrogenase: HADHA (111927468).
(3) 3-Hydroxypropionyl-CoA => 3-Hydroxypropanoate. 3-Hydroxypropanoate + CoA <=> 3-Hydroxypropionyl-CoA + H2O (R03158, EC 3.1.2.4). Catalysed by 3-hydroxyisobutyryl-CoA hydrolase: HIBCH (111931923).
(4) 3-Hydroxypropanoate <=> 3-Oxopropanoate. Reaction R01608. No gene is listed for this step.
(5) 3-Oxopropanoate => Acetyl-CoA. 3-Oxopropanoate + CoA + NAD+ <=> Acetyl-CoA + CO2 + NADH + H+ (R00705, EC 1.2.1.18, 1.2.1.27). Catalysed by malonate-semialdehyde dehydrogenase (acetylating) / methylmalonate-semialdehyde dehydrogenase: ALDH6A1 (111929988). Alternatively: 3-Oxopropanoate + CoA + NADP+ <=> Acetyl-CoA + CO2 + NADPH + H+ (R00706, EC 1.2.1.18). Catalysed by malonate-semialdehyde dehydrogenase (acetylating) / methylmalonate-semialdehyde dehydrogenase: ALDH6A1.

Further reactions
Propanoyl-CoA <=> Propionyladenylate. Propionyladenylate + CoA <=> AMP + Propanoyl-CoA (R00926, EC 6.2.1.1, 6.2.1.17). Catalysed by acetyl-CoA synthetase: 111929981, ACSS1 (111926343), ACSS2 (111938279); propionyl-CoA synthetase: ACSS3 (111933307).
Propionyladenylate <=> Propanoate. ATP + Propanoate <=> Diphosphate + Propionyladenylate (R01354, EC 6.2.1.1, 6.2.1.17). Catalysed by acetyl-CoA synthetase: 111929981, ACSS1, ACSS2; propionyl-CoA synthetase: ACSS3.
Thiamin diphosphate + 2-Oxobutanoate => 2-(alpha-Hydroxypropyl)thiamine diphosphate. 2-Oxobutanoate + Thiamin diphosphate <=> 2-(alpha-Hydroxypropyl)thiamine diphosphate + CO2 (R10996, EC 1.2.4.4). Catalysed by 2-oxoisovalerate dehydrogenase E1 component subunit beta: BCKDHB (111925781).
2-(alpha-Hydroxypropyl)thiamine diphosphate + Enzyme N6-(lipoyl)lysine <=> Enzyme N6-(S-propyldihydrolipoyl)lysine + Thiamin diphosphate (R10997, EC 1.2.4.4). Catalysed by 2-oxoisovalerate dehydrogenase E1 component subunit beta: BCKDHB.
Enzyme N6-(S-propyldihydrolipoyl)lysine => Enzyme N6-(dihydrolipoyl)lysine + Propanoyl-CoA. Propanoyl-CoA + Enzyme N6-(dihydrolipoyl)lysine <=> CoA + Enzyme N6-(S-propyldihydrolipoyl)lysine (R10998, EC 2.3.1.168). Catalysed by 2-oxoisovalerate dehydrogenase E2 component (dihydrolipoyl transacylase): DBT (111932563).
Enzyme N6-(dihydrolipoyl)lysine => Enzyme N6-(lipoyl)lysine. Enzyme N6-(dihydrolipoyl)lysine + NAD+ <=> Enzyme N6-(lipoyl)lysine + NADH + H+ (R07618, EC 1.8.1.4). Catalysed by dihydrolipoyl dehydrogenase: DLD (111923058).
beta-Alanine <=> 3-Oxopropanoate. beta-Alanine + 2-Oxoglutarate <=> 3-Oxopropanoate + L-Glutamate (R00908, EC 2.6.1.19). Catalysed by 4-aminobutyrate aminotransferase / (S)-3-amino-2-methylpropionate transaminase: ABAT (111936254).
Acetyl-CoA => Malonyl-CoA. ATP + Acetyl-CoA + HCO3- <=> ADP + Orthophosphate + Malonyl-CoA (R00742, EC 6.4.1.2). Catalysed by acetyl-CoA carboxylase / biotin carboxylase 2: ACACB (111936444); acetyl-CoA carboxylase / biotin carboxylase 1: ACACA (111937863).
Malonyl-CoA => Acetyl-CoA. Malonyl-CoA <=> Acetyl-CoA + CO2 (R00233, EC 4.1.1.9). Catalysed by malonyl-CoA decarboxylase: MLYCD (111934442).
(S)-Methylmalonyl-CoA => Propanoyl-CoA. (S)-Methylmalonyl-CoA <=> Propanoyl-CoA + CO2 (R00923, EC 4.1.1.-). Catalysed by ethylmalonyl-CoA/methylmalonyl-CoA decarboxylase: ECHDC1 (111927236).
(S)-Methylmalonate semialdehyde => Propanoyl-CoA. (S)-Methylmalonate semialdehyde + CoA + NAD+ <=> Propanoyl-CoA + CO2 + NADH + H+ (R00935, EC 1.2.1.27). Catalysed by malonate-semialdehyde dehydrogenase (acetylating) / methylmalonate-semialdehyde dehydrogenase: ALDH6A1.
Succinate <=> Succinyl-CoA. GTP + Succinate + CoA <=> GDP + Orthophosphate + Succinyl-CoA (R00432, EC 6.2.1.4). Catalysed by succinyl-CoA synthetase alpha subunit: SUCLG1 (111928324); succinyl-CoA synthetase beta subunit: SUCLG2 (111934981), SUCLA2 (111938635).
2-Hydroxybutanoic acid <=> 2-Oxobutanoate. 2-Hydroxybutanoic acid + NAD+ <=> 2-Oxobutanoate + NADH + H+ (R01000, EC 1.1.1.27). Catalysed by L-lactate dehydrogenase: 111930798, LDHB (111929610).

Modules complete in this genome
Propanoyl-CoA metabolism, propanoyl-CoA => succinyl-CoA (M00741)
